A KEGG organism pathway
Organism: Bacteriovorax stolpii (Prokaryotes > Bacteria > Bdellovibrionota > Bacteriovorax)
The steps and any description are KEGG's general ones. This genome's genes are matched to them by orthology.

Genes
* fliE (C0V70_02430): flagellar hook-basal body complex protein FliE [K02408]
* fliF (C0V70_02435): flagellar M-ring protein FliF [K02409]
* fliG (C0V70_02440): flagellar motor switch protein FliG [K02410]
* C0V70_02445: hypothetical protein [K02411]
* C0V70_02450: EscN/YscN/HrcN family type III secretion system ATPase [K02412; EC 7.4.2.8]
* fliJ (C0V70_02455): flagellar export protein FliJ [K02413]
* C0V70_11645: hypothetical protein [K02415]
* C0V70_15340: hypothetical protein [K02415]
* fliM (C0V70_15335): flagellar motor switch protein FliM [K02416]
* fliN (C0V70_15330): flagellar motor switch protein FliN [K02417]
* fliP (C0V70_15320): flagellar biosynthetic protein FliP [K02419]
* fliQ (C0V70_15315): flagellar biosynthetic protein FliQ [K02420]
* C0V70_15310: hypothetical protein [K02421]
* flhA (C0V70_15300): flagellar biosynthesis protein FlhA [K02400]
* flhB (C0V70_15305): flagellar biosynthesis protein FlhB [K02401]
* flgB (C0V70_02420): flagellar basal body rod protein FlgB [K02387]
* flgC (C0V70_02425): flagellar basal body rod protein FlgC [K02388]
* C0V70_02470: hypothetical protein [K02389]
* C0V70_02480: flagellar hook protein FlgE [K02390]
* C0V70_18315: flagellar basal-body rod protein FlgF [K02391]
* flgG (C0V70_18320): flagellar basal-body rod protein FlgG [K02392]
* C0V70_18330: hypothetical protein [K02393]
* flgI (C0V70_18335): flagellar biosynthesis protein FlgA [K02394]
* flgK (C0V70_18355): flagellar hook-associated protein FlgK [K02396]
* flgL (C0V70_18360): flagellar hook-associated protein 3 [K02397]
* C0V70_00455: flagellin FliC [K02406]
* C0V70_00460: flagellin FliC [K02406]
* C0V70_00465: flagellin FliC [K02406]
* C0V70_00920: flagellin FliC [K02406]
* C0V70_00925: flagellin FliC [K02406]
* C0V70_08065: flagellin FliC [K02406]
* C0V70_12935: flagellin FliC [K02406]
* C0V70_00530: hypothetical protein [K02407]
* fliS (C0V70_00525): flagellar export chaperone FliS [K02422]
* motA (C0V70_10875): flagellar motor stator protein MotA [K02556]
* C0V70_10880: hypothetical protein [K02557]
* flgM (C0V70_18345): flagellar biosynthesis anti-sigma factor FlgM [K02398]
* C0V70_01825: RNA polymerase sigma factor RpoD [K03086]
* rpoN (C0V70_03555): RNA polymerase sigma-54 factor [K03092]
* C0V70_15285: FliA/WhiG family RNA polymerase sigma factor [K02405]

The pathway described above: Flagellar assembly - Bacteriovorax stolpii
KEGG pathway bsto02040
Class: Cellular Processes > Cell motility
